Tryptophan metabolism in Burkholderia cenocepacia J2315
Subsystem of AGORA2 Burkholderia cenocepacia J2315, a genome-scale metabolic model of Burkholderia cenocepacia J2315, version 2.01. It holds 24 reactions and 67 genes.

1. 5-Hydroxy-L-Tryptophan Decarboxy-Lyase, EC 4.1.1.28
   5-hydroxy-L-tryptophan + H+ → CO2 + Serotonin  (cytosol)
   Genes: ppc or QU43_RS49770

2. 5-Hydroxyindoleacetaldehyde:Oxygen Oxidoreductase, EC 1.2.3.1
   (5-hydroxyindol-3-yl)acetaldehyde + H2O + O2 → 5-Hydroxyindoleacetate + Hydrogen peroxide + H+  (cytosol)
   Genes: WP_006484714.1 or WP_006483637.1 or WP_006485804.1

3. 5-Hydroxykynurenamine Decarboxy-Lyase, EC 4.1.1.28
   5-hydroxykynurenine + H+ → 5-Hydroxykynurenamine + CO2  (cytosol)
   Genes: QU43_RS49770 or ppc

4. Acetyl Coenzyme A C-Acetyltransferase, EC 2.3.1.9
   2 Acetyl-CoA ⇌ Acetoacetyl-CoA + CoA  (cytosol)
   Genes: (QU43_RS62525 or QU43_RS40980 or QU43_RS45855 or QU43_RS71695 or QU43_RS46425 or QU43_RS62495 or WP_006481441.1 or QU43_RS72325 or QU43_RS40710) or (WP_006493100.1 or WP_006493096.1 or QU43_RS62495 or QU43_RS40710 or QU43_RS62525 or WP_006491099.1 or WP_006482586.1 or WL90_RS14205 or QU43_RS40980 or QU43_RS45855 or QU43_RS71695 or WP_006485256.1 or QU43_RS67300 or WP_006491472.1 or WP_012492402.1 or QU43_RS72325 or WP_006483911.1 or QU43_RS57785)

5. 2-aminomuconate aminohydrolase
   2-aminomuconate(2-) + H2O ⇌ Ammonium + 4-Oxalocrotonate  (cytosol)
   Genes: WP_006490306.1 or QU43_RS65020

6. anthranilate synthase, EC 4.1.3.27
   chorismate + L-glutamine → anthranilate + L-glutamate + H+ + Pyruvate  (cytosol)
   Genes: 216591.5.420_1.peg

7. anthranilate phosphoribosyltransferase, EC 2.4.2.18
   anthranilate + 5-Phospho-alpha-D-ribose 1-diphosphate → Diphosphate + N-(5-Phospho-D-ribosyl)anthranilate  (cytosol)
   Genes: 216591.5.418_5.peg

8. phosphoribosylanthranilate isomerase, EC 5.3.1.24
   N-(5-Phospho-D-ribosyl)anthranilate ⇌ 1-(2-Carboxyphenylamino)-1-deoxy-D-ribulose 5-phosphate  (cytosol)
   Genes: 216591.5.4714_6.peg

9. indole-3-glycerol-phosphate synthase, EC 4.1.1.48
   1-(2-Carboxyphenylamino)-1-deoxy-D-ribulose 5-phosphate + H+ → C-(3-Indolyl)-glycerol 3-phosphate + CO2 + H2O  (cytosol)
   Genes: 216591.5.417_9.peg or 216591.5.5896_9.peg

10. tryptophan synthase (indoleglycerol phosphate), EC 4.2.1.20
   C-(3-Indolyl)-glycerol 3-phosphate + L-serine → Glyceraldehyde 3-phosphate + H2O + L-tryptophan  (cytosol)
   Genes: 216591.5.4715_11.peg or 216591.5.4717_10.peg

11. (1S,2R)-1-C-(indol-3-yl)glycerol 3-phosphate, EC 4.2.1.20
   C-(3-Indolyl)-glycerol 3-phosphate ⇌ Glyceraldehyde 3-phosphate + Indole  (cytosol)
   Genes: (QU43_RS59340 and QU43_RS59350) or QU43_RS37855

12. tryptophan synthase (indole), EC 4.2.1.122, 4.2.1.20
   Indole + L-serine → H2O + L-tryptophan  (cytosol)
   Genes: (QU43_RS59350 and QU43_RS59340) or QU43_RS37855

13. L-Tryptophan Decarboxy-Lyase, EC 4.1.1.28
   H+ + L-tryptophan → CO2 + Tryptamine  (cytosol)
   Genes: QU43_RS56175 or (ppc or QU43_RS49770)

14. L-Tryptophan:Oxygen 2, 3-Oxidoreductase (Decyclizing), EC 1.13.11.11, 1.13.11.52
   O2 + L-tryptophan → N-formyl-L-kynurenine  (cytosol)
   Genes: (WP_006482479.1 or QU43_RS50575) or (QU43_RS50575 or WP_006482479.1)

15. N-Formyl-L-Kynurenine Amidohydrolase, EC 3.5.1.9
   N-formyl-L-kynurenine + H2O → L-kynurenine + Formate + H+  (cytosol)
   Genes: (QU43_RS50565 or QU43_RS46320) or kynB

16. anthranilate synthase 2, EC 4.1.3.27
   chorismate + Ammonium → anthranilate + H2O + H+ + Pyruvate  (cytosol)
   Genes: (QU43_RS38530 and QU43_RS38525) or (prpB or QU43_RS67960)

17. 5-(2-Formylethyl)-4,6-dihydroxypicolinate: NADP+ Oxidoreductase
   5-(beta-Formylethyl)-4,6-dihydroxypicolinate + H2O + NADP+ ⇌ 5-(beta-Carboxyethyl)-4,6-dihydroxypicolinate + 2 H+ + NADPH  (cytosol)
   Genes: QU43_RS59315 or asd

18. 5-(2-Formylethyl)-4,6-dihydroxypicolinate: NAD+ Oxidoreductase
   5-(beta-Formylethyl)-4,6-dihydroxypicolinate + H2O + NAD+ ⇌ 5-(beta-Carboxyethyl)-4,6-dihydroxypicolinate + 2 H+ + NADH  (cytosol)
   Genes: asd or QU43_RS59315

19. 3-Hydroxy-L-glutamate 1-carboxy-lyase
   3-Hydroxy-L-glutamate + H+ ⇌ 4-Amino-3-hydroxybutanoate + CO2  (cytosol)
   Genes: QU43_RS63230

20. 5-Hydroxykynurenine:2-oxoglutarate aminotransferase
   2-Oxocarboxylate + 5-hydroxykynurenine ⇌ 4-(2-Amino-5-hydroxyphenyl)-2,4-dioxobutanoate + Amino acid + H+  (cytosol)
   Genes: WL90_RS13085

21. 3-Hydroxy-L-Kynurenine Hydrolase, EC 3.7.1.3
   H2O + 3-hydroxy-L-kynurenine → 3-hydroxyanthranilate + L-alanine  (cytosol)
   Genes: WP_006482474.1 or QU43_RS50570

22. 3-Hydroxyanthranilate 3, 4-Dioxygenase, EC 1.13.11.6
   3-hydroxyanthranilate + O2 → cis,cis-2-amino-3-(3-oxoprop-1-enyl)but-2-enedioate + H+  (cytosol)
   Genes: (WP_006490322.1 or QU43_RS65015) or (WP_006490322.1 or QU43_RS65015)

23. Quinolinate Synthase (Eukaryotic)
   cis,cis-2-amino-3-(3-oxoprop-1-enyl)but-2-enedioate → H2O + H+ + quinolinate(2-)  (cytosol)
   Genes: WP_006490322.1 or QU43_RS65015

24. Catalase, EC 1.11.1.6
   2 3-hydroxyanthranilate + 4 O2 → Cinnavalininate + 2 Hydrogen peroxide + 4 H+ + 2 superoxide  (cytosol)
   Genes: WP_006490826.1 or WL90_RS25745 or WP_006490333.1 or QU43_RS64890 or QU43_RS55320 or QU43_RS59030 or WP_006493049.1 or QU43_RS53200 or WL90_RS20910 or QU43_RS54115 or QU43_RS64915 or QU43_RS71830